Lipid A biosynthesis in Thermobifida fusca UPMC 901

Genome GCF_015034585.1 (Actinomycetota); 1 of 9 orthologous groups present.

- LpxP, Palmitoleoyl-ACP: Kdo2-lipid-IV acyltransferase (COG1560; EC 2.3.1.242): IM867_RS14850 (WP_011292525.1, 307 aa)
Not found in this genome: LpxA (COG1043), LpxC (COG0774), LpxD (COG1044), LpxB (COG0763), LpxK (COG1663), KdsA (COG2877), KdsB (COG1212), KdtA (COG1519)
